Organism: Mycobacterium timonense. Proteins placed by automatic annotation (unreviewed entries).

Sub-pathway: spermidine from putrescine
Step 1 of 1: spermidine synthase (EC 2.5.1.16). Genes: speE (MTIM_25560, A0A7I9Z7K5)
  S-adenosyl 3-(methylsulfanyl)propylamine + putrescine = S-methyl-5'-thioadenosine + spermidine + H(+) [RHEA:12721]

Pathway: spermidine biosynthesis (amine and polyamine biosynthesis) in Mycobacterium timonense.
